Pyrimidine metabolism in Jiangella gansuensis DSM 44835
Subsystem of EMBL GEMs Jiangella gansuensis DSM 44835, a genome-scale metabolic model of Jiangella gansuensis DSM 44835. It holds 3 reactions and 2 genes.
The model file names no subsystems; reactions are grouped by the subsystem or pathway that their identifiers have in BiGG, VMH, KEGG or MetaCyc, so a group may be only a fragment of its pathway.

reaction | equation | compartment | EC | gene rule | PMID
DCTP deaminase | CTP + H+ + H2O -> Ammonium + UTP | cytosol | 3.5.4.13 | WP_026877779.1 | -
ITP:cytidine 5'-phosphotransferase | Cytidine + ITP -> CMP + H+ + IDP | cytosol | 2.7.1.48 | WP_084469971.1 | -
Uridine kinase (ITP:Uridine) | ITP + Uridine -> H+ + IDP + UMP | cytosol | 2.7.1.48 | WP_084469971.1 | -

Genes: WP_026877779.1, WP_084469971.1